EMBL GEMs Chlamydia suis: Transport
Organism: Chlamydia suis
42 reactions and 21 genes.
The model file names no subsystems; reactions are grouped by the subsystem or pathway that their identifiers have in BiGG, VMH, KEGG or MetaCyc, so a group may be only a fragment of its pathway.

reaction | equation | compartment | EC | gene rule | PMID
3CMPt6: 3  CMP transport in via proton symport | 3'-cmp [extracellular space] + H+ [extracellular space] ⇌ H+ [cytosol] + 3'-cmp [cytosol] | several | - | - | -
4HTHRtex: 4-hydroxy-L-threonine transport | 4-Hydroxy-L-threonine [extracellular space] ⇌ 4-Hydroxy-L-threonine [periplasm] | several | - | - | -
ABZtex: 4 aminobenzoate extracellular to cytosol | 4-Aminobenzoate [extracellular space] ⇌ 4-Aminobenzoate [cytosol] | several | - | - | -
ADNt2: Adenosine transport in via proton symport | Adenosine [extracellular space] + H+ [extracellular space] → Adenosine [cytosol] + H+ [cytosol] | several | - | - | -
ASNt2r: L asparagine reversible transport via proton symport | L-Asparagine [extracellular space] + H+ [extracellular space] ⇌ L-Asparagine [cytosol] + H+ [cytosol] | several | - | - | -
CD2abc1: Cadmium transport out via ABC system | ATP [cytosol] + Cadmium [cytosol] + H2O [cytosol] → ADP [cytosol] + H+ [cytosol] + Phosphate [cytosol] + Cadmium [extracellular space] | several | 3.6.3.46 | WP_080129169.1 | -
COAt | CoA [extracellular space] ⇌ CoA [cytosol] | several | - | - | -
COBALTt5: Cobalt (Co+2) transport via diffusion (extracellular to cytoplasm) | Co2+ [cytosol] ⇌ Co2+ [extracellular space] | several | - | - | -
DALAt2r: D-alanine transport via proton symport | D-Alanine [extracellular space] + H+ [extracellular space] ⇌ D-Alanine [cytosol] + H+ [cytosol] | several | - | WP_080126653.1 | -
DDCAt2pp: Dodecanoate transport via proton symport | Dodecanoate (n-C12:0) [periplasm] + H+ [periplasm] → Dodecanoate (n-C12:0) [cytosol] + H+ [cytosol] | several | - | - | -
DIPEPabc15: Dipeptide transport via ABC system  cgly | ATP [cytosol] + H2O [cytosol] + Cys-Gly [extracellular space] → ADP [cytosol] + Cys-Gly [cytosol] + H+ [cytosol] + Phosphate [cytosol] | several | - | B6E82_RS01060 [WP_035405853_1] and WP_080121652.1 and WP_080132900.1 and WP_080132919.1 | -
DSERt2: D-serine transport via proton symport | H+ [extracellular space] + D-Serine [extracellular space] ⇌ H+ [cytosol] + D-Serine [cytosol] | several | - | WP_080126653.1 | -
FE2abc: Iron (II) transport via ABC system | ATP [cytosol] + H2O [cytosol] + Fe2+ [extracellular space] → ADP [cytosol] + Fe2+ [cytosol] + H+ [cytosol] + Phosphate [cytosol] | several | - | WP_080133088.1 | -
FOLt: Folate transport via proton simport | H+ [extracellular space] + Folate [extracellular space] ⇌ H+ [cytosol] + Folate [cytosol] | several | - | - | -
FRUpts: D-fructose transport via PEP:Pyr PTS | Phosphoenolpyruvate [cytosol] + D-Fructose [extracellular space] → D-Fructose 1-phosphate [cytosol] + Pyruvate [cytosol] | several | - | B6E82_RS01555 [WP_035406123_1] | -
FUMt2r: Fumarate reversible transport via symport | Fumarate [extracellular space] + H+ [extracellular space] ⇌ Fumarate [cytosol] + H+ [cytosol] | several | - | WP_080132922.1 | -
GLNabc: L-glutamine transport via ABC system | ATP [cytosol] + H2O [cytosol] + L-Glutamine [extracellular space] → ADP [cytosol] + L-Glutamine [cytosol] + H+ [cytosol] + Phosphate [cytosol] | several | 3.6.3.21 | - | -
GLUabc: L-glutamate transport via ABC system | ATP [cytosol] + H2O [cytosol] + L-Glutamate [extracellular space] → ADP [cytosol] + L-Glutamate [cytosol] + H+ [cytosol] + Phosphate [cytosol] | several | 3.6.3.21 | WP_080123511.1 and WP_080132854.1 | -
GLUt2r: L glutamate transport via proton symport  reversible | L-Glutamate [extracellular space] + H+ [extracellular space] ⇌ L-Glutamate [cytosol] + H+ [cytosol] | several | - | WP_035406496.1 | -
GLUt4: Na+/glutamate symport | L-Glutamate [extracellular space] + Sodium [extracellular space] → L-Glutamate [cytosol] + Sodium [cytosol] | several | - | WP_035406496.1 | -
GLY3Pt2: Glycerol 3 phosphate transport in via proton symport | Glycerol 3-phosphate [extracellular space] + H+ [extracellular space] → Glycerol 3-phosphate [cytosol] + H+ [cytosol] | several | - | pgtP [WP_035406912_1] | -
HISt2r: L histidine reversible transport via proton symport | H+ [extracellular space] + L-Histidine [extracellular space] ⇌ H+ [cytosol] + L-Histidine [cytosol] | several | - | - | -
HPACt2r: Ydroxyphenylacetate transport in via proton symporter | H+ [extracellular space] + 4-Hydroxyphenylacetate [extracellular space] ⇌ H+ [cytosol] + 4-Hydroxyphenylacetate [cytosol] | several | - | - | -
ID3ACALDt: Indoleacetaldehyde transport  extracellular | Indole 3 acetaldehyde [cytosol] ⇌ Indole 3 acetaldehyde [extracellular space] | several | - | - | -
ILEt2r: L isoleucine reversible transport via proton symport | H+ [extracellular space] + L-Isoleucine [extracellular space] ⇌ H+ [cytosol] + L-Isoleucine [cytosol] | several | - | WP_080124443.1 | -
LEUt2r: L leucine reversible transport via proton symport | H+ [extracellular space] + L-Leucine [extracellular space] ⇌ H+ [cytosol] + L-Leucine [cytosol] | several | - | WP_080124443.1 | -
LEUt4rpp: L-leucine transport in via sodium symport | L-Leucine [periplasm] + Sodium [periplasm] ⇌ L-Leucine [cytosol] + Sodium [cytosol] | several | - | WP_080124443.1 | -
MALt2r: L malate reversible transport via proton symport | H+ [extracellular space] + L-Malate [extracellular space] ⇌ H+ [cytosol] + L-Malate [cytosol] | several | - | WP_080132922.1 | -
MALTabc: Maltose transport via ABC system | ATP [cytosol] + H2O [cytosol] + Maltose [extracellular space] → ADP [cytosol] + H+ [cytosol] + Maltose [cytosol] + Phosphate [cytosol] | several | 3.6.3.19 | - | -
MGt5: Magnesium transport in/out via permease (no H+) | Magnesium [extracellular space] → Magnesium [cytosol] | several | - | mgtE [WP_035406259_1] | -
MNabc: Manganese transport via ABC system | ATP [cytosol] + H2O [cytosol] + Mn2+ [extracellular space] → ADP [cytosol] + H+ [cytosol] + Mn2+ [cytosol] + Phosphate [cytosol] | several | 3.6.3.35 | WP_080122874.1 and WP_080124212.1 and WP_080126503.1 and WP_080132820.1 | -
NIabc: Nickel transport via ABC system | ATP [cytosol] + H2O [cytosol] + Nickel [extracellular space] → ADP [cytosol] + H+ [cytosol] + Nickel [cytosol] + Phosphate [cytosol] | several | 3.6.3.24 | - | -
OCDCAt2pp: Octadecanoate transport via proton symport | H+ [periplasm] + Octadecanoate (n-C18:0) [periplasm] → H+ [cytosol] + Octadecanoate (n-C18:0) [cytosol] | several | - | - | -
OCDCEAt2pp: Octadecenoate transport via proton symport | H+ [periplasm] + Octadecenoate (n-C18:1) [periplasm] → H+ [cytosol] + Octadecenoate (n-C18:1) [cytosol] | several | - | - | -
PDIMAT: Pdima translocase | Phthiocerol dimycocerosate A (Mtb) [cytosol] → Phthiocerol dimycocerosate A (Mtb) [extracellular space] | several | - | - | -
RNAMtex: Nicotinamide riboside transport into periplasm | N Ribosylnicotinamide C11H15N2O5 [extracellular space] → N Ribosylnicotinamide C11H15N2O5 [periplasm] | several | - | - | -
RNAMtpp: Nicotinamide riboside transport | N Ribosylnicotinamide C11H15N2O5 [periplasm] → N Ribosylnicotinamide C11H15N2O5 [cytosol] | several | - | - | -
SO4t2: Sulfate transport in via proton symport | H+ [extracellular space] + Sulfate [extracellular space] → H+ [cytosol] + Sulfate [cytosol] | several | - | B6E82_RS04830 [WP_087877971_1] | -
St: Sulfur diffusion | Sulfur [extracellular space] ⇌ Sulfur [cytosol] | several | - | none (spontaneous) | -
TTDCAt2pp: Tetradecanoate transport via proton symport | H+ [periplasm] + Tetradecanoate (n-C14:0) [periplasm] → H+ [cytosol] + Tetradecanoate (n-C14:0) [cytosol] | several | - | - | -
TYRt2r: L tyrosine reversible transport via proton symport | H+ [extracellular space] + L-Tyrosine [extracellular space] ⇌ H+ [cytosol] + L-Tyrosine [cytosol] | several | - | WP_080133216.1 | -
VALt2r: L valine reversible transport via proton symport | H+ [extracellular space] + L-Valine [extracellular space] ⇌ H+ [cytosol] + L-Valine [cytosol] | several | - | WP_080124443.1 | -

Genes: WP_080129169.1, WP_080126653.1, B6E82_RS01060, WP_080121652.1, WP_080132900.1, WP_080132919.1, WP_080133088.1, B6E82_RS01555, WP_080132922.1, WP_080123511.1, WP_080132854.1, WP_035406496.1, pgtP, WP_080124443.1, mgtE, WP_080122874.1, WP_080124212.1, WP_080126503.1, WP_080132820.1, B6E82_RS04830, WP_080133216.1